One subsystem of EMBL GEMs Bacillus methanolicus MGA3, a genome-scale metabolic model of Bacillus methanolicus MGA3: 13 reactions and 1 gene.
The model file names no subsystems; reactions are grouped by the subsystem or pathway that their identifiers have in BiGG, VMH, KEGG or MetaCyc, so a group may be only a fragment of its pathway.

1. Ketogluconate transport via diffusion  extracellular to periplasm
   2-Dehydro-D-gluconate [extracellular space] <=> 2-Dehydro-D-gluconate [periplasm]

2. 3-methylbutanoic acid transport via diffusion (extracellular to periplasm)
   3-Methylbutanoic acid [extracellular space] <=> 3-Methylbutanoic acid [periplasm]
   Genes: WP_003347855.1

3. 4-hydroxybenzaldehyde transport via diffusion (extracellular to periplasm)
   4-Hydroxybenzaldehyde [extracellular space] <=> 4-Hydroxybenzaldehyde [periplasm]
   Genes: WP_003347855.1

4. 4-Hydroxybenzoate transport (extracellular)
   4-Hydroxybenzoate [extracellular space] <=> 4-Hydroxybenzoate [periplasm]
   Genes: WP_003347855.1

5. Benzaldehyde transport via diffusion (Extra-organism to periplasm)
   Benzaldehyde [periplasm] <=> Benzaldehyde [extracellular space]
   Genes: WP_003347855.1

6. Benzoate transport via diffusion (extracellular to periplasm)
   Benzoate [extracellular space] <=> Benzoate [periplasm]
   Genes: WP_003347855.1

7. Cromate transport via diffusion (extracellular to periplasm)
   Chromate [extracellular space] <=> Chromate [periplasm]
   Genes: WP_003347855.1

8. Guanine transport via diffusion (extracellular to periplasm)
   Guanine [extracellular space] <=> Guanine [periplasm]
   Genes: WP_003347855.1

9. 4-hydroxyphenylacetate transport via diffusion (extracellular to periplasm)
   4-Hydroxyphenylacetate [extracellular space] <=> 4-Hydroxyphenylacetate [periplasm]

10. L-cysteate transport via ABC system  (extracellular to periplasm)
   L-Cysteate [extracellular space] <=> L-Cysteate [periplasm]
   Genes: WP_003347855.1

11. Nitrogen exchange, diffusion (extra-organism to periplasm)
   Nitrogen [extracellular space] <=> Nitrogen [periplasm]
   Genes: WP_003347855.1

12. Protoheme transport irreversible out via diffusion (periplasm to extracellular)
   Protoheme [periplasm] => Protoheme [extracellular space]

13. Toluene  outer membrane porin transport
   Toluene [extracellular space] <=> Toluene [periplasm]
   Genes: WP_003347855.1

Subsystem: Transport, Outer Membrane